Organism: Zingiber officinale. Proteins placed by automatic annotation (unreviewed entries).

Sub-pathway: dUMP from dCTP (dUTP route)
Step 2 of 2: dUTP diphosphatase (EC 3.6.1.23). Genes: ZIOFF_067982 (A0A8J5BKZ9), ZIOFF_071483 (A0A8J5C3T8), ZIOFF_073190 (A0A8J5C4H6), ZIOFF_068084 (A0A8J5C6K0), ZIOFF_070097 (A0A8J5C6Z1), ZIOFF_073498 (A0A8J5C778), ZIOFF_068332 (A0A8J5C825), ZIOFF_071193 (A0A8J5CUI9), ZIOFF_072566 (A0A8J5E9M8), ZIOFF_067942 (A0A8J5EEC7), ZIOFF_074697 (A0A8J5ENC2), ZIOFF_073052 (A0A8J5EP08), ZIOFF_074609 (A0A8J5ES13), ZIOFF_068330 (A0A8J5ET92), ZIOFF_066331 (A0A8J5EYJ0), ZIOFF_062575 (A0A8J5F244), ZIOFF_063893 (A0A8J5F2R4), ZIOFF_063094 (A0A8J5F5T6), ZIOFF_061117 (A0A8J5FCD1), ZIOFF_054204 (A0A8J5FDN3), ZIOFF_054325 (A0A8J5FEU2), ZIOFF_060940 (A0A8J5FHD3), ZIOFF_050843 (A0A8J5FKV0), ZIOFF_047279 (A0A8J5FR96), ZIOFF_048070 (A0A8J5FRT9), ZIOFF_043321 (A0A8J5FX33), ZIOFF_039476 (A0A8J5G194), ZIOFF_051236 (A0A8J5G1Z4), ZIOFF_038478 (A0A8J5G2R8), ZIOFF_043385 (A0A8J5G414), ZIOFF_043640 (A0A8J5GAX7), ZIOFF_039232 (A0A8J5GAY0), ZIOFF_035521 (A0A8J5GBG0), ZIOFF_039545 (A0A8J5GBX0), ZIOFF_045863 (A0A8J5GDJ2), ZIOFF_031936 (A0A8J5GFI7), ZIOFF_039796 (A0A8J5GGI7), ZIOFF_037180 (A0A8J5GJU5), ZIOFF_031889 (A0A8J5GMZ5), ZIOFF_028537 (A0A8J5GN79), ZIOFF_032813 (A0A8J5GP88), ZIOFF_027788 (A0A8J5GR16), ZIOFF_031887 (A0A8J5GUN7), ZIOFF_021853 (A0A8J5H4C9), ZIOFF_018620 (A0A8J5H6K3), ZIOFF_021949 (A0A8J5H7Q7), ZIOFF_019672 (A0A8J5H9Y3), ZIOFF_025167 (A0A8J5HA38), ZIOFF_024257 (A0A8J5HBS3), ZIOFF_009820 (A0A8J5HG73), ZIOFF_009573 (A0A8J5HHJ0), ZIOFF_022352 (A0A8J5HLB7), ZIOFF_009733 (A0A8J5HN92), ZIOFF_017285 (A0A8J5HNI5), ZIOFF_018873 (A0A8J5HQW8), ZIOFF_008435 (A0A8J5HSD8), ZIOFF_010932 (A0A8J5HWL3), ZIOFF_005710 (A0A8J5HXE5), ZIOFF_001171 (A0A8J5HYA2), ZIOFF_000812 (A0A8J5I507), ZIOFF_010264 (A0A8J5I556), ZIOFF_006347 (A0A8J5ICG6), ZIOFF_007441 (A0A8J5IEL5), ZIOFF_001818 (A0A8J5IKW8), ZIOFF_002946 (A0A8J5IMF0), ZIOFF_001524 (A0A8J5IMR7), ZIOFF_003485 (A0A8J5INT4), ZIOFF_066567 (A0A8J5K7T9), ZIOFF_062738 (A0A8J5K9F6), ZIOFF_061833 (A0A8J5KA54), ZIOFF_065643 (A0A8J5KDA7), ZIOFF_056755 (A0A8J5KFJ1), ZIOFF_048010 (A0A8J5KRQ4), ZIOFF_043205 (A0A8J5KTV7), ZIOFF_043678 (A0A8J5KU41), ZIOFF_042312 (A0A8J5KZV3), ZIOFF_039543 (A0A8J5L376), ZIOFF_038876 (A0A8J5L3B1), ZIOFF_028590 (A0A8J5L3N7), ZIOFF_036810 (A0A8J5L3P9), ZIOFF_039557 (A0A8J5L3Y2), ZIOFF_041780 (A0A8J5L5K9), ZIOFF_041704 (A0A8J5L635), ZIOFF_022884 (A0A8J5L9H7), ZIOFF_017046 (A0A8J5L9Z9), ZIOFF_024164 (A0A8J5LFY7), ZIOFF_022885 (A0A8J5LHI1), ZIOFF_019045 (A0A8J5LJ26), ZIOFF_018968 (A0A8J5LSF2), ZIOFF_002945 (A0A8J5LWB5), ZIOFF_003224 (A0A8J5LWI1), ZIOFF_007937 (A0A8J5M4N9), ZIOFF_002093 (A0A8J5M8N6)
  dUTP + H2O = dUMP + diphosphate + H(+) [RHEA:10248]

Not placed at a step:
Member: catalase peroxidase (EC 1.11.1.21); catalase (EC 1.11.1.6). Genes: ZIOFF_024479 (A0A8J5GYB4)
  2 H2O2 = O2 + 2 H2O [RHEA:20309]
Member: 1,3-beta-glucan synthase (EC 2.4.1.34). Genes: ZIOFF_053130 (A0A8J5KMT9)
  [(1->3)-beta-D-glucosyl](n) + UDP-alpha-D-glucose = [(1->3)-beta-D-glucosyl](n+1) + UDP + H(+) [RHEA:21476]
Other members. Genes: ZIOFF_073131 (A0A8J5BZP2), ZIOFF_070512 (A0A8J5C0D2), ZIOFF_069131 (A0A8J5C3Q0), ZIOFF_070021 (A0A8J5C4Y5), ZIOFF_070393 (A0A8J5C5E1), ZIOFF_067837 (A0A8J5C7D7), ZIOFF_070442 (A0A8J5CD32), ZIOFF_068085 (A0A8J5CE86), ZIOFF_068489 (A0A8J5CEU2), ZIOFF_070454 (A0A8J5CF19), ZIOFF_068235 (A0A8J5CG48), ZIOFF_068334 (A0A8J5CGJ0), ZIOFF_068133 (A0A8J5CGL9), ZIOFF_069731 (A0A8J5CW46), ZIOFF_067838 (A0A8J5CXK2), ZIOFF_073304 (A0A8J5EA51), ZIOFF_068884 (A0A8J5ECA5), ZIOFF_071202 (A0A8J5ENH3), ZIOFF_070811 (A0A8J5EQ47), ZIOFF_070099 (A0A8J5EQE8), ZIOFF_073134 (A0A8J5ESJ3), ZIOFF_072716 (A0A8J5ETH3), ZIOFF_073063 (A0A8J5ETL7), ZIOFF_073132 (A0A8J5ETM5), ZIOFF_068883 (A0A8J5ETZ6), ZIOFF_069633 (A0A8J5EU86), ZIOFF_071201 (A0A8J5EUB9), ZIOFF_071216 (A0A8J5EUC1), ZIOFF_067243 (A0A8J5EUL6), ZIOFF_068257 (A0A8J5EVL4), ZIOFF_065556 (A0A8J5EXF9), ZIOFF_061443 (A0A8J5EZM2), ZIOFF_065470 (A0A8J5F049), ZIOFF_062308 (A0A8J5F0M1), ZIOFF_065471 (A0A8J5F0N6), ZIOFF_062699 (A0A8J5F5R1), ZIOFF_060109 (A0A8J5F5Z5), ZIOFF_060108 (A0A8J5F866), ZIOFF_062309 (A0A8J5F9I8), ZIOFF_058002 (A0A8J5FAF1), ZIOFF_060745 (A0A8J5FB39), ZIOFF_060699 (A0A8J5FBY8), ZIOFF_060744 (A0A8J5FEV7), ZIOFF_060895 (A0A8J5FF42), ZIOFF_057036 (A0A8J5FHR6), ZIOFF_053287 (A0A8J5FIG6), ZIOFF_050699 (A0A8J5FJD0), ZIOFF_050776 (A0A8J5FJG5), ZIOFF_051135 (A0A8J5FLI8), ZIOFF_051265 (A0A8J5FMF8), ZIOFF_050700 (A0A8J5FS04), ZIOFF_053764 (A0A8J5FTB0), ZIOFF_047610 (A0A8J5FTH8), ZIOFF_048698 (A0A8J5FTR7), ZIOFF_043504 (A0A8J5FV27), ZIOFF_043115 (A0A8J5FVZ7), ZIOFF_044944 (A0A8J5FXQ3), ZIOFF_047545 (A0A8J5FY26), ZIOFF_047637 (A0A8J5FY91), ZIOFF_044836 (A0A8J5FZ97), ZIOFF_045565 (A0A8J5G0P7), ZIOFF_039767 (A0A8J5G2U5), ZIOFF_038782 (A0A8J5G3B8), ZIOFF_039202 (A0A8J5G433), ZIOFF_047513 (A0A8J5G674), ZIOFF_039546 (A0A8J5G778), ZIOFF_041215 (A0A8J5G7A8), ZIOFF_041740 (A0A8J5G8Z6), ZIOFF_035474 (A0A8J5G9A1), ZIOFF_041216 (A0A8J5GDF4), ZIOFF_031632 (A0A8J5GEK0), ZIOFF_042310 (A0A8J5GEU3), ZIOFF_040411 (A0A8J5GFG3), ZIOFF_039230 (A0A8J5GFN7), ZIOFF_031841 (A0A8J5GHA8), ZIOFF_033489 (A0A8J5GK27), ZIOFF_035604 (A0A8J5GKQ6), ZIOFF_037758 (A0A8J5GKV7), ZIOFF_034314 (A0A8J5GKX7), ZIOFF_028387 (A0A8J5GL82), ZIOFF_037860 (A0A8J5GL96), ZIOFF_035458 (A0A8J5GMN3), ZIOFF_032015 (A0A8J5GMY9), ZIOFF_028403 (A0A8J5GN14), ZIOFF_028120 (A0A8J5GP99), ZIOFF_028271 (A0A8J5GPJ9), ZIOFF_029528 (A0A8J5GPN9), ZIOFF_033854 (A0A8J5GPV3), ZIOFF_033268 (A0A8J5GQC1), ZIOFF_024289 (A0A8J5GS47), ZIOFF_024599 (A0A8J5GSP1), ZIOFF_031631 (A0A8J5GU71), ZIOFF_025630 (A0A8J5GW70), ZIOFF_024652 (A0A8J5GWN8), ZIOFF_033251 (A0A8J5GWS3), ZIOFF_033298 (A0A8J5GWU4), ZIOFF_028404 (A0A8J5GZM8), ZIOFF_024233 (A0A8J5H020), ZIOFF_028790 (A0A8J5H057), ZIOFF_025063 (A0A8J5H083), ZIOFF_026922 (A0A8J5H0D8), ZIOFF_021528 (A0A8J5H0E5), ZIOFF_024598 (A0A8J5H0N0), ZIOFF_020980 (A0A8J5H186), ZIOFF_017028 (A0A8J5H4G5), ZIOFF_017043 (A0A8J5H4G9), ZIOFF_019670 (A0A8J5H7C1), ZIOFF_018064 (A0A8J5H7Q2), ZIOFF_024231 (A0A8J5H814), ZIOFF_020587 (A0A8J5H8A2), ZIOFF_020899 (A0A8J5H8V7), ZIOFF_021950 (A0A8J5H8W6), ZIOFF_014211 (A0A8J5HAE3), ZIOFF_025428 (A0A8J5HAZ0), ZIOFF_013505 (A0A8J5HBW4), ZIOFF_018621 (A0A8J5HD59), ZIOFF_019040 (A0A8J5HDP5), ZIOFF_019145 (A0A8J5HDT9), ZIOFF_015540 (A0A8J5HEE8), ZIOFF_009141 (A0A8J5HH96), ZIOFF_013140 (A0A8J5HK44), ZIOFF_018474 (A0A8J5HKV3), ZIOFF_012380 (A0A8J5HLK6), ZIOFF_016838 (A0A8J5HM61), ZIOFF_022904 (A0A8J5HM73), ZIOFF_006163 (A0A8J5HND9), ZIOFF_009789 (A0A8J5HNL0), ZIOFF_006015 (A0A8J5HP72), ZIOFF_007089 (A0A8J5HPG7), ZIOFF_006047 (A0A8J5HRN4), ZIOFF_013994 (A0A8J5HSL8), ZIOFF_007215 (A0A8J5HT99), ZIOFF_010776 (A0A8J5HW68), ZIOFF_005942 (A0A8J5HWS1), ZIOFF_013138 (A0A8J5HZ82), ZIOFF_003921 (A0A8J5HZ89), ZIOFF_005673 (A0A8J5I1P1), ZIOFF_001013 (A0A8J5I5B2), ZIOFF_001587 (A0A8J5I5Z2), ZIOFF_010774 (A0A8J5I6X4), ZIOFF_001219 (A0A8J5I9G8), ZIOFF_012347 (A0A8J5I9P2), ZIOFF_006317 (A0A8J5ICE8), ZIOFF_006224 (A0A8J5IDY6), ZIOFF_008247 (A0A8J5IG20), ZIOFF_007702 (A0A8J5IGX4), ZIOFF_065549 (A0A8J5K8Z1), ZIOFF_062769 (A0A8J5KAX8), ZIOFF_065427 (A0A8J5KBG5), ZIOFF_061834 (A0A8J5KDV1), ZIOFF_063919 (A0A8J5KGL1), ZIOFF_063625 (A0A8J5KHA7), ZIOFF_047671 (A0A8J5KL77), ZIOFF_060742 (A0A8J5KL91), ZIOFF_039204 (A0A8J5KTB6), ZIOFF_043952 (A0A8J5KU78), ZIOFF_048274 (A0A8J5KU79), ZIOFF_045568 (A0A8J5KVE4), ZIOFF_039205 (A0A8J5KX04), ZIOFF_043953 (A0A8J5KZC5), ZIOFF_042251 (A0A8J5KZS7), ZIOFF_035414 (A0A8J5L0Q4), ZIOFF_045781 (A0A8J5L1J0), ZIOFF_045752 (A0A8J5L1L4), ZIOFF_042146 (A0A8J5L213), ZIOFF_037467 (A0A8J5L3F6), ZIOFF_040734 (A0A8J5L4T6), ZIOFF_031360 (A0A8J5L525), ZIOFF_024237 (A0A8J5L646), ZIOFF_033228 (A0A8J5L702), ZIOFF_035205 (A0A8J5L7A2), ZIOFF_029567 (A0A8J5LB00), ZIOFF_032080 (A0A8J5LBC3), ZIOFF_032126 (A0A8J5LBD5), ZIOFF_024103 (A0A8J5LDA3), ZIOFF_013973 (A0A8J5LDB0), ZIOFF_014762 (A0A8J5LEJ8), ZIOFF_028323 (A0A8J5LEU6), ZIOFF_030856 (A0A8J5LFG9), ZIOFF_020897 (A0A8J5LGT9), ZIOFF_021955 (A0A8J5LH73), ZIOFF_018766 (A0A8J5LIX9), ZIOFF_025176 (A0A8J5LJM6), ZIOFF_022078 (A0A8J5LJX8), ZIOFF_022886 (A0A8J5LKH7), ZIOFF_017125 (A0A8J5LL32), ZIOFF_006049 (A0A8J5LN17), ZIOFF_020176 (A0A8J5LNJ5), ZIOFF_019467 (A0A8J5LNY3), ZIOFF_013656 (A0A8J5LNZ2), ZIOFF_013974 (A0A8J5LR96), ZIOFF_002830 (A0A8J5LT07), ZIOFF_007697 (A0A8J5LT58), ZIOFF_001686 (A0A8J5LV81), ZIOFF_009635 (A0A8J5LYJ0), ZIOFF_002094 (A0A8J5LYV2), ZIOFF_006098 (A0A8J5M4U5), ZIOFF_001668 (A0A8J5M7X6), ZIOFF_001670 (A0A8J5M8T0)

Pathway: dUMP biosynthesis (pyrimidine metabolism) in Zingiber officinale.
